Alanine, aspartate and glutamate metabolism - Balaenoptera musculus (blue whale)
KEGG pathway bmus00250
Organism: Balaenoptera musculus (blue whale) (Eukaryotes > Animals > Mammals > Artiodactyla)
Derived from the reference map by orthology, which does not show that the pathway is active here.
Class: Metabolism > Amino acid metabolism

## GABA (gamma-Aminobutyrate) shunt (module M00027, complete in this genome)
(1) L-Glutamate => 4-Aminobutanoate. L-Glutamate <=> 4-Aminobutanoate + CO2 (R00261, EC 4.1.1.15). Catalysed by glutamate decarboxylase: GAD1 (118898570), 118906742, GAD2 (118888819).
(2) 4-Aminobutanoate <=> Succinate semialdehyde. 4-Aminobutanoate + 2-Oxoglutarate <=> Succinate semialdehyde + L-Glutamate (R01648, EC 2.6.1.19). Catalysed by 4-aminobutyrate aminotransferase / (S)-3-amino-2-methylpropionate transaminase: ABAT (118880737).
(3) Succinate semialdehyde => Succinate. Succinate semialdehyde + NAD+ + H2O <=> Succinate + NADH + H+ (R00713, EC 1.2.1.24). Catalysed by succinate-semialdehyde dehydrogenase: ALDH5A1 (118903621).

## Further reactions
* L-Glutamate <=> Ammonia + 2-Oxoglutarate. L-Glutamate + NAD+ + H2O <=> 2-Oxoglutarate + Ammonia + NADH + H+ (R00243, EC 1.4.1.3). Catalysed by glutamate dehydrogenase (NAD(P)+): 118890989, 118899019, GLUD1 (118882864).
* L-Glutamate <=> Ammonia + 2-Oxoglutarate. L-Glutamate + NADP+ + H2O <=> 2-Oxoglutarate + Ammonia + NADPH + H+ (R00248, EC 1.4.1.3). Catalysed by glutamate dehydrogenase (NAD(P)+): 118890989, 118899019, GLUD1.
* L-Glutamate => L-Glutamine. ATP + L-Glutamate + Ammonia <=> ADP + Orthophosphate + L-Glutamine (R00253, EC 6.3.1.2). Catalysed by glutamine synthetase: 118900178, GLUL (118896548).
* L-Glutamine => Ammonia + L-Glutamate. L-Glutamine + H2O <=> L-Glutamate + Ammonia (R00256, EC 3.5.1.2, 6.3.5.5). Catalysed by glutaminase: GLS (118898356), GLS2 (118901672); carbamoyl-phosphate synthase / aspartate carbamoyltransferase / dihydroorotase: CAD (118905812).
* Ammonia => Carbamoyl phosphate. 2 ATP + Ammonia + CO2 + H2O <=> 2 ADP + Orthophosphate + Carbamoyl phosphate (R00149, EC 6.3.4.16). Catalysed by carbamoyl-phosphate synthase (ammonia): CPS1 (118898574).
* L-Glutamine => Carbamoyl phosphate. 2 ATP + L-Glutamine + HCO3- + H2O <=> 2 ADP + Orthophosphate + L-Glutamate + Carbamoyl phosphate (R00575, EC 6.3.5.5). Catalysed by carbamoyl-phosphate synthase / aspartate carbamoyltransferase / dihydroorotase: CAD.
* 2-Oxoglutaramate => 2-Oxoglutarate. 2-Oxoglutaramate + H2O <=> 2-Oxoglutarate + Ammonia (R00269, EC 3.5.1.3). Catalysed by omega-amidase: NIT2 (118894445).
* L-Glutamine => D-Glucosamine 6-phosphate. L-Glutamine + D-Fructose 6-phosphate <=> L-Glutamate + D-Glucosamine 6-phosphate (R00768, EC 2.6.1.16). Catalysed by glutamine---fructose-6-phosphate transaminase (isomerizing): GFPT1 (118905829), GFPT2 (118893248).
* L-Glutamine => 5-Phosphoribosylamine. 5-Phosphoribosylamine + Diphosphate + L-Glutamate <=> L-Glutamine + 5-Phospho-alpha-D-ribose 1-diphosphate + H2O (R01072, EC 2.4.2.14). Catalysed by amidophosphoribosyltransferase: PPAT (118895968).
* (S)-1-Pyrroline-5-carboxylate <=> L-Glutamate. (S)-1-Pyrroline-5-carboxylate + NAD+ + 2 H2O <=> L-Glutamate + NADH + H+ (R00707, EC 1.2.1.88). Catalysed by 1-pyrroline-5-carboxylate dehydrogenase: ALDH4A1 (118903614).
* (S)-1-Pyrroline-5-carboxylate <=> L-Glutamate. (S)-1-Pyrroline-5-carboxylate + NADP+ + 2 H2O <=> L-Glutamate + NADPH + H+ (R00708, EC 1.2.1.88). Catalysed by 1-pyrroline-5-carboxylate dehydrogenase: ALDH4A1.
* Citrate => beta-Citryl-L-glutamate. ATP + Citrate + L-Glutamate <=> ADP + Orthophosphate + beta-Citryl-L-glutamate (R10677, EC 6.3.1.17). Catalysed by beta-citrylglutamate/N-acetylaspartylglutamate synthase: 118884598, 118887952, RIMKLB (118902028).
* L-Alanine <=> Pyruvate. L-Alanine + 2-Oxoglutarate <=> Pyruvate + L-Glutamate (R00258, EC 2.6.1.2). Catalysed by alanine transaminase: GPT2 (118884923), GPT (118883572).
* L-Alanine => Pyruvate. L-Alanine + Glyoxylate <=> Pyruvate + Glycine (R00369, EC 2.6.1.44). Catalysed by alanine-glyoxylate transaminase / (R)-3-amino-2-methylpropionate-pyruvate transaminase: AGXT2 (118893637); alanine-glyoxylate transaminase / serine-glyoxylate transaminase / serine-pyruvate transaminase: AGXT (118898116).
* 2-Oxosuccinamate => Oxaloacetate. 2-Oxosuccinamate + H2O <=> Oxaloacetate + Ammonia (R00348, EC 3.5.1.3). Catalysed by omega-amidase: NIT2.
* L-Aspartate <=> Oxaloacetate. L-Aspartate + 2-Oxoglutarate <=> Oxaloacetate + L-Glutamate (R00355, EC 2.6.1.1). Catalysed by aspartate aminotransferase, cytoplasmic: GOT1L1 (118888015), GOT1 (118882484); aspartate aminotransferase, mitochondrial: GOT2 (118884736).
* L-Aspartate => Oxaloacetate. L-Aspartate + H2O + Oxygen <=> Oxaloacetate + Ammonia + Hydrogen peroxide (R00357, EC 1.4.3.2). Catalysed by L-amino-acid oxidase: IL4I1 (118885416), 118892576.
* D-Aspartate => Oxaloacetate. D-Aspartate + H2O + Oxygen <=> Oxaloacetate + Ammonia + Hydrogen peroxide (R00359, EC 1.4.3.1). Catalysed by D-aspartate oxidase: DDO (118905469).
* L-Asparagine => L-Aspartate. L-Asparagine + H2O <=> L-Aspartate + Ammonia (R00485, EC 3.5.1.1). Catalysed by L-asparaginase / beta-aspartyl-peptidase: ASRGL1 (118898947).
* L-Aspartate => N-Acetyl-L-aspartate. Acetyl-CoA + L-Aspartate <=> CoA + N-Acetyl-L-aspartate (R00487, EC 2.3.1.17). Catalysed by aspartate N-acetyltransferase: ASPNAT (118895364).
* N-Acetyl-L-aspartate => L-Aspartate. N-Acetyl-L-aspartate + H2O <=> Acetate + L-Aspartate (R00488, EC 3.5.1.15). Catalysed by aspartoacylase: ASPA (118886211).
* L-Aspartate <=> L-Asparagine. ATP + L-Aspartate + L-Glutamine + H2O <=> AMP + Diphosphate + L-Asparagine + L-Glutamate (R00578, EC 6.3.5.4). Catalysed by asparagine synthase (glutamine-hydrolysing): ASNS (118900984), 118902053.
* L-Aspartate => N6-(1,2-Dicarboxyethyl)-AMP. GTP + IMP + L-Aspartate <=> GDP + Orthophosphate + N6-(1,2-Dicarboxyethyl)-AMP (R01135, EC 6.3.4.4). Catalysed by adenylosuccinate synthase: ADSS2 (118902709), ADSS1 (118890736).
* N6-(1,2-Dicarboxyethyl)-AMP => Fumarate. N6-(1,2-Dicarboxyethyl)-AMP <=> Fumarate + AMP (R01083, EC 4.3.2.2). Catalysed by adenylosuccinate lyase: ADSL (118902445).
* L-Aspartate => N-Carbamoyl-L-aspartate. Carbamoyl phosphate + L-Aspartate <=> Orthophosphate + N-Carbamoyl-L-aspartate (R01397, EC 2.1.3.2). Catalysed by carbamoyl-phosphate synthase / aspartate carbamoyltransferase / dihydroorotase: CAD.
* L-Aspartate => N-(L-Arginino)succinate. ATP + L-Citrulline + L-Aspartate <=> AMP + Diphosphate + N-(L-Arginino)succinate (R01954, EC 6.3.4.5). Catalysed by argininosuccinate synthase: ASS1 (118897499).
* N-(L-Arginino)succinate => Fumarate. N-(L-Arginino)succinate <=> Fumarate + L-Arginine (R01086, EC 4.3.2.1). Catalysed by argininosuccinate lyase: ASL (118881714).
* N-Acetyl-L-aspartate => N-Acetylaspartylglutamate. ATP + N-Acetyl-L-aspartate + L-Glutamate <=> ADP + Orthophosphate + N-Acetylaspartylglutamate (R10678, EC 6.3.2.41, 6.3.2.42). Catalysed by beta-citrylglutamate/N-acetylaspartylglutamate synthase: 118884598, 118887952, RIMKLB; N-acetylaspartylglutamate/N-acetylaspartylglutamylglutamate synthase: RIMKLA (118886232).
* N-Acetylaspartylglutamate => N-Acetyl-L-aspartate. N-Acetylaspartylglutamate + H2O <=> N-Acetyl-L-aspartate + L-Glutamate (R10687, EC 3.4.17.21). Catalysed by glutamate carboxypeptidase II (folate hydrolase 1): 118900165.
* N-Acetylaspartylglutamate => N-Acetylaspartylglutamylglutamate. ATP + N-Acetylaspartylglutamate + L-Glutamate <=> ADP + Orthophosphate + N-Acetylaspartylglutamylglutamate (R10693, EC 6.3.2.42). Catalysed by N-acetylaspartylglutamate/N-acetylaspartylglutamylglutamate synthase: RIMKLA.
* N-Acetylaspartylglutamylglutamate => N-Acetylaspartylglutamate. N-Acetylaspartylglutamylglutamate + H2O <=> N-Acetylaspartylglutamate + L-Glutamate (R10688, EC 3.4.17.21). Catalysed by glutamate carboxypeptidase II (folate hydrolase 1): 118900165.

## Compounds on the reference map, across all species
Ammonia; Pyruvate; L-Glutamate; 2-Oxoglutarate; Oxaloacetate; L-Alanine; Succinate; L-Aspartate; L-Glutamine; Fumarate; L-Asparagine; Citrate; Carbamoyl phosphate; Succinate semialdehyde; 4-Aminobutanoate; D-Glucosamine 6-phosphate; D-Aspartate; N-Carbamoyl-L-aspartate; 2-Oxoglutaramate; N-Acetyl-L-aspartate; 2-Oxosuccinamate; 5-Phosphoribosylamine; N-(L-Arginino)succinate; N6-(1,2-Dicarboxyethyl)-AMP; (S)-1-Pyrroline-5-carboxylate; N-Acetylaspartylglutamate; beta-Citryl-L-glutamate; N-Acetylaspartylglutamylglutamate

## Modules complete in this genome
* GABA (gamma-Aminobutyrate) shunt (M00027)

## Related pathways
* Glycolysis / Gluconeogenesis; Citrate cycle (TCA cycle); Arginine biosynthesis; Purine metabolism; Pyrimidine metabolism; Glycine, serine and threonine metabolism; Arginine and proline metabolism; Histidine metabolism; beta-Alanine metabolism; D-Amino acid metabolism; Glutathione metabolism; Amino sugar and nucleotide sugar metabolism; Pyruvate metabolism; Glyoxylate and dicarboxylate metabolism; Butanoate metabolism; Nicotinate and nicotinamide metabolism; Pantothenate and CoA biosynthesis; Porphyrin metabolism; Nitrogen metabolism
